Xylan degradation in Streptomyces coelicoflavus

Class: Glycan degradation. Proteins placed by automatic annotation (unreviewed entries).

Other members. Genes: G3I46_00965 (A0A6N9UBE2), G3I46_34835 (A0A6N9UV71)
